Organism: Methanocella conradii HZ254. Proteins placed by automatic annotation (unreviewed entries).

Sub-pathway: L-ornithine and N-acetyl-L-glutamate from L-glutamate and N(2)-acetyl-L-ornithine (cyclic)
Step 1 of 1: glutamate N-acetyltransferase (EC 2.3.1.35). Genes: argJ (Mtc_2358, H8I4Z7)
  N(2)-acetyl-L-ornithine + L-glutamate = N-acetyl-L-glutamate + L-ornithine [RHEA:15349]

Sub-pathway: N(2)-acetyl-L-ornithine from L-glutamate
Step 2 of 4: acetylglutamate kinase (EC 2.7.2.8). Genes: argB (Mtc_1484, H8I602)
  N-acetyl-L-glutamate + ATP = N-acetyl-L-glutamyl 5-phosphate + ADP [RHEA:14629]
Step 3 of 4: N-acetyl-gamma-glutamyl-phosphate reductase (EC 1.2.1.38). Genes: argC (Mtc_2360, H8I4Z9)
  N-acetyl-L-glutamate 5-semialdehyde + phosphate + NADP(+) = N-acetyl-L-glutamyl 5-phosphate + NADPH + H(+) [RHEA:21588]
Step 4 of 4: acetylornithine transaminase (EC 2.6.1.11). Genes: argD (Mtc_0688, H8I8H6)
  N(2)-acetyl-L-ornithine + 2-oxoglutarate = N-acetyl-L-glutamate 5-semialdehyde + L-glutamate [RHEA:18049]

Sub-pathway: carbamoyl phosphate from bicarbonate
Step 1 of 1: carbamoyl-phosphate synthase (glutamine-hydrolyzing) (EC 6.3.5.5). Genes: carA (Mtc_2497, H8I7L2)
  hydrogencarbonate + L-glutamine + 2 ATP + H2O = carbamoyl phosphate + L-glutamate + 2 ADP + phosphate + 2 H(+) [RHEA:18633]
  L-glutamine + H2O = L-glutamate + NH4(+) [RHEA:15889]
Step 1 of 1: carbamoyl-phosphate synthase (glutamine-hydrolyzing) (EC 6.3.5.5); carbamoyl-phosphate synthase (ammonia) (EC 6.3.4.16). Genes: carB (Mtc_2496, H8I7L1)
  hydrogencarbonate + L-glutamine + 2 ATP + H2O = carbamoyl phosphate + L-glutamate + 2 ADP + phosphate + 2 H(+) [RHEA:18633]
  hydrogencarbonate + NH4(+) + 2 ATP = carbamoyl phosphate + 2 ADP + phosphate + 2 H(+) [RHEA:18029]

Sub-pathway: L-arginine from L-ornithine and carbamoyl phosphate
Step 2 of 3: argininosuccinate synthase (EC 6.3.4.5). Genes: argG (Mtc_2494, H8I7K9)
  L-citrulline + L-aspartate + ATP = 2-(N(omega)-L-arginino)succinate + AMP + diphosphate + H(+) [RHEA:10932]
Step 3 of 3: argininosuccinate lyase (EC 4.3.2.1). Genes: argH (Mtc_0525, H8I594)
  2-(N(omega)-L-arginino)succinate = fumarate + L-arginine [RHEA:24020]

Pathway: L-arginine biosynthesis (amino-acid biosynthesis) in Methanocella conradii HZ254.
